Ddit3
Organism: Rattus norvegicus (translated from human by orthology)
Modification: phosphorylation
Evidence: text mining, prediction, high-throughput screens or automatic expansion of pathway diagrams; not curated as such by hand; the effect may be indirect

Proteins and sites reported downstream:
1. Foxo3: Thr32 [REACH; PMID 22761832]